FAD biosynthesis in Methanosarcina horonobensis HB-1 = JCM 15518

Class: Cofactor biosynthesis. Proteins placed by automatic annotation (unreviewed entries).

Sub-pathway: FAD from FMN
Step 1 of 1: FAD synthase (EC 2.7.7.2). Genes: ribL (MSHOH_1265, A0A0E3SE45)
  FMN + ATP + H(+) = FAD + diphosphate [RHEA:17237]
